Organism: Stygiolobus caldivivus. Proteins placed by automatic annotation (unreviewed entries).

Member: tRNA uracil 4-sulfurtransferase (EC 2.8.1.4). Genes: thiI (KN1_06390, A0A8D5U4Y0)
  [ThiI sulfur-carrier protein]-S-sulfanyl-L-cysteine + a uridine in tRNA + 2 reduced [2Fe-2S]-[ferredoxin] + ATP + H(+) = [ThiI sulfur-carrier protein]-L-cysteine + a 4-thiouridine in tRNA + 2 oxidized [2Fe-2S]-[ferredoxin] + AMP + diphosphate [RHEA:24176]
  [ThiS sulfur-carrier protein]-C-terminal Gly-Gly-AMP + S-sulfanyl-L-cysteinyl-[cysteine desulfurase] + AH2 = [ThiS sulfur-carrier protein]-C-terminal-Gly-aminoethanethioate + L-cysteinyl-[cysteine desulfurase] + A + AMP + 2 H(+) [RHEA:43340]
Member: phosphomethylpyrimidine synthase (EC 4.1.99.17). Genes: thiC (KN1_03930, A0A8D5U558)
  5-amino-1-(5-phospho-beta-D-ribosyl)imidazole + S-adenosyl-L-methionine = 4-amino-2-methyl-5-(phosphooxymethyl)pyrimidine + CO + 5'-deoxyadenosine + formate + L-methionine + 3 H(+) [RHEA:24840]
Member: sulfide-dependent adenosine diphosphate thiazole synthase (EC 2.4.2.59). Genes: thi4 (KN1_20130, A0A8D5U8H5)
  hydrogen sulfide + glycine + NAD(+) = ADP-5-ethyl-4-methylthiazole-2-carboxylate + nicotinamide + 3 H2O + H(+) [RHEA:55704]

Pathway: thiamine diphosphate biosynthesis (cofactor biosynthesis) in Stygiolobus caldivivus.
